# One carbon pool by folate - Bacillus albus
KEGG pathway balu00670
Organism: Bacillus albus (Prokaryotes > Bacteria > Bacilli > Bacillus)
The steps and any description are KEGG's general ones. This genome's genes are matched to them by orthology.
Class: Metabolism > Metabolism of cofactors and vitamins

[C1-unit interconversion, prokaryotes (module M00140, complete in this genome)]
Step 1: Tetrahydrofolate <=> 5,10-Methylenetetrahydrofolate. 5,10-Methylenetetrahydrofolate + Glycine + H2O <=> Tetrahydrofolate + L-Serine (R00945, EC 2.1.2.1). Catalysed by glycine hydroxymethyltransferase: glyA (QRY64_29355).
Step 2: 5,10-Methylenetetrahydrofolate <=> 5,10-Methenyltetrahydrofolate. 5,10-Methylenetetrahydrofolate + NADP+ <=> 5,10-Methenyltetrahydrofolate + NADPH (R01220, EC 1.5.1.5). Catalysed by methylenetetrahydrofolate dehydrogenase (NADP+) / methenyltetrahydrofolate cyclohydrolase: folD (QRY64_23825).
Step 3: 5,10-Methenyltetrahydrofolate <=> 10-Formyltetrahydrofolate. 5,10-Methenyltetrahydrofolate + H2O <=> 10-Formyltetrahydrofolate + H+ (R01655, EC 3.5.4.9). Catalysed by methylenetetrahydrofolate dehydrogenase (NADP+) / methenyltetrahydrofolate cyclohydrolase: folD.
Step 4: 10-Formyltetrahydrofolate <=> Tetrahydrofolate. Tetrahydrofolate + Formate + ATP <=> ADP + Orthophosphate + 10-Formyltetrahydrofolate (R00943, EC 6.3.4.3). Catalysed by formate--tetrahydrofolate ligase: QRY64_12765.

[Further reactions]
- L-Cystathionine => L-Cysteine. L-Cystathionine + H2O <=> L-Cysteine + Ammonia + 2-Oxobutanoate (R01001, EC 4.4.1.1). Catalysed by cystathionine gamma-lyase / homocysteine desulfhydrase: QRY64_24755.
- L-Methionine => S-Adenosyl-L-methionine. Orthophosphate + Diphosphate + S-Adenosyl-L-methionine <=> ATP + L-Methionine + H2O (R00177, EC 2.5.1.6). Catalysed by S-adenosylmethionine synthetase: metK (QRY64_26790).
- 5-Methyltetrahydrofolate <=> Tetrahydrofolate. 5-Methyltetrahydrofolate + L-Homocysteine <=> Tetrahydrofolate + L-Methionine (R00946, EC 2.1.1.13). Catalysed by 5-methyltetrahydrofolate--homocysteine methyltransferase: metH (QRY64_24190); methionine synthase / methylenetetrahydrofolate reductase (NADH): QRY64_24195.
- Tetrahydrofolate <=> 5,10-Methylenetetrahydrofolate. [Protein]-S8-aminomethyldihydrolipoyllysine + Tetrahydrofolate <=> Dihydrolipoylprotein + 5,10-Methylenetetrahydrofolate + Ammonia (R04125, EC 2.1.2.10). Catalysed by glycine cleavage system T protein (aminomethyltransferase): gcvT (QRY64_24060).
- 5,10-Methylenetetrahydrofolate <=> Dihydrofolate. dUMP + 5,10-Methylenetetrahydrofolate <=> Dihydrofolate + dTMP (R02101, EC 2.1.1.45). Catalysed by thymidylate synthase: thyA (QRY64_13480).
- Dihydrofolate <=> Tetrahydrofolate. Tetrahydrofolate + NAD+ <=> Dihydrofolate + NADH + H+ (R00936, EC 1.5.1.3). Catalysed by dihydrofolate reductase: dfrA (QRY64_13485).
- Dihydrofolate <=> Tetrahydrofolate. Tetrahydrofolate + NADP+ <=> Dihydrofolate + NADPH + H+ (R00939, EC 1.5.1.3). Catalysed by dihydrofolate reductase: dfrA.
- 5,10-Methylenetetrahydrofolate => 5-Methyltetrahydrofolate. 5-Methyltetrahydrofolate + NAD+ <=> 5,10-Methylenetetrahydrofolate + NADH + H+ (R07168, EC 1.5.1.54). Catalysed by methionine synthase / methylenetetrahydrofolate reductase (NADH): QRY64_24195.
- 5,10-Methenyltetrahydrofolate => Folinic acid. Folinic acid <=> 5,10-Methenyltetrahydrofolate + H2O (R02300, EC 2.1.2.10). Catalysed by glycine cleavage system T protein (aminomethyltransferase): gcvT.
- Folinic acid => 5,10-Methenyltetrahydrofolate. ATP + Folinic acid + H+ <=> ADP + Orthophosphate + 5,10-Methenyltetrahydrofolate (R02301, EC 6.3.3.2). Catalysed by 5-formyltetrahydrofolate cyclo-ligase: QRY64_24245.
- 5,10-Methenyltetrahydrofolate => Tetrahydrofolate. 5'-Phosphoribosylglycinamide + 5,10-Methenyltetrahydrofolate + H2O <=> 5'-Phosphoribosyl-N-formylglycinamide + Tetrahydrofolate (R04326, EC 2.1.2.2). Catalysed by phosphoribosylglycinamide formyltransferase 1: purN (QRY64_04055).
- 10-Formyltetrahydrofolate <=> Tetrahydrofolate. 10-Formyltetrahydrofolate + 5'-Phosphoribosylglycinamide <=> Tetrahydrofolate + 5'-Phosphoribosyl-N-formylglycinamide (R04325, EC 2.1.2.2). Catalysed by phosphoribosylglycinamide formyltransferase 1: purN.
- 10-Formyltetrahydrofolate <=> Tetrahydrofolate. 10-Formyltetrahydrofolate + 1-(5'-Phosphoribosyl)-5-amino-4-imidazolecarboxamide <=> Tetrahydrofolate + 1-(5'-Phosphoribosyl)-5-formamido-4-imidazolecarboxamide (R04560, EC 2.1.2.3). Catalysed by phosphoribosylaminoimidazolecarboxamide formyltransferase / IMP cyclohydrolase: purH (QRY64_04060).
- L-Homocysteine => L-Methionine. S-Methyl-L-methionine + L-Homocysteine <=> 2 L-Methionine (R11063, EC 2.1.1.10). Catalysed by homocysteine S-methyltransferase: mmuM (QRY64_01995).
- Folate => Tetrahydrofolate. Tetrahydrofolate + 2 NAD+ <=> Folate + 2 NADH + 2 H+ (R00937, EC 1.5.1.3). Catalysed by dihydrofolate reductase: dfrA.
- Folate => Tetrahydrofolate. Tetrahydrofolate + 2 NADP+ <=> Folate + 2 NADPH + 2 H+ (R00940, EC 1.5.1.3). Catalysed by dihydrofolate reductase: dfrA.
- Folate <=> Dihydrofolate. Dihydrofolate + NAD+ <=> Folate + NADH + H+ (R02235, EC 1.5.1.3). Catalysed by dihydrofolate reductase: dfrA.
- Folate <=> Dihydrofolate. Dihydrofolate + NADP+ <=> Folate + NADPH + H+ (R02236, EC 1.5.1.3). Catalysed by dihydrofolate reductase: dfrA.

[Other genes on the map]
- gcvPA (QRY64_24055): aminomethyl-transferring glycine dehydrogenase subunit 1 [K00282; EC 1.4.4.2]
- gcvPB (QRY64_24050): aminomethyl-transferring glycine dehydrogenase subunit 2 [K00283; EC 1.4.4.2]
- lpdA (QRY64_15700): dihydrolipoyl dehydrogenase [K00382; EC 1.8.1.4]
- lpdA (QRY64_22735): dihydrolipoyl dehydrogenase [K00382; EC 1.8.1.4]
- lpdA (QRY64_23735): dihydrolipoyl dehydrogenase [K00382; EC 1.8.1.4]
- gcvH (QRY64_27880): glycine cleavage system protein GcvH [K02437]

[Modules complete in this genome]
- Tetrahydrofolate biosynthesis, GTP => THF (M00126)
- C1-unit interconversion, prokaryotes (M00140)
- Glycine cleavage system (M00621)
